Guanine degradation in Phaeovulum veldkampii DSM 11550

Class: Purine metabolism. Proteins placed by automatic annotation (unreviewed entries).

Sub-pathway: xanthine from guanine
Step 1 of 1: guanine deaminase (EC 3.5.4.3). Genes: guaD (C5F46_09835, A0A2T4JHE3)
  guanine + H2O + H(+) = xanthine + NH4(+) [RHEA:14665]
